Myo-inositol biosynthesis in Atrichornis clamosus

Class: Polyol metabolism. Proteins placed by automatic annotation (unreviewed entries).

Sub-pathway: myo-inositol from D-glucose 6-phosphate
Step 1 of 2: inositol-3-phosphate synthase (EC 5.5.1.4). Genes: Isyna1a (ATRCLA_R15142, A0A852PL99)
  D-glucose 6-phosphate = 1D-myo-inositol 3-phosphate [RHEA:10716]
Step 2 of 2: inositol-phosphate phosphatase (EC 3.1.3.25). Genes: Impa2 (ATRCLA_R00056, A0A852P1N6)
  a myo-inositol phosphate + H2O = myo-inositol + phosphate [RHEA:24056]

Not placed at a step:
Other members. Genes: Impa1 (ATRCLA_R03080, A0A852P3Z8)
